MapMan bin: Chromatin organisation > chromatin structure > DNA bending
Species: Cenchrus purpureus
Database: MapMan bin assignment (PLAZA 5.0)
Identifier: 12.1.3
Parent bin: Chromatin organisation > chromatin structure
Child terms with annotated genes: Chromatin organisation > chromatin structure > DNA bending > architectural protein (HMG-B) (17)

Chromatin organisation > chromatin structure > DNA bending > architectural protein (HMG-B) (17):
- GWHGAORA007310
- GWHGAORA013939
- GWHGAORA016091
- GWHGAORA016095
- GWHGAORA017070
- GWHGAORA023613
- GWHGAORA024772
- GWHGAORA028755
- GWHGAORA032145
- GWHGAORA035416
- GWHGAORA044187
- GWHGAORA044243
- GWHGAORA057534
- GWHGAORA057824
- GWHGAORA059096
- GWHGAORA060187
- GWHGAORA060513
